Translesion synthesis by POLI

Organism: Plasmodium falciparum
Source: Reactome R-PFA-5656121; GO: error-prone translesion synthesis (GO:0042276)

Inferred computationally, by protein orthology, from the curated human pathway; names of forms and residue numbers follow that pathway's proteins.

Parent pathway: Translesion synthesis by Y family DNA polymerases bypasses lesions on DNA template

Evidence (PubMed): 15189446, 20159559, 23143872, 16819516, 18242152, 16357261, 15254543, 15657443, 14657033, 10984059

Steps:

Reaction 1: POLI incorporates dNMP opposite to damaged DNA base
dNTP + POLI:REV1:POLZ:MonoUb:K164-PCNA:RPA:RFC:EtAD-DNA Template,Gamma-HOPdG-DNA Template → PPi + POLI:REV1:POLZ:MonoUb:K164-PCNA:RPA:RFC:(EtAD:T)-DNA Template,(Gamma-HOPdG:C)-DNA Template
Compartment: nucleoplasm
Enzyme or catalyst: POLI:REV1:POLZ:MonoUb:K164-PCNA:RPA:RFC:EtAD-DNA Template,Gamma-HOPdG-DNA Template, DNA-directed DNA polymerase activity (EC 2.7.7.7)
Where:
  dNTP = 2'-deoxyribonucleoside triphosphate
  POLI:REV1:POLZ:MonoUb:K164-PCNA:RPA:RFC:EtAD-DNA Template,Gamma-HOPdG-DNA Template = complex of POLZ, MonoUb:K164-PCNA:RPA:RFC:EtAD-DNA Template,Gamma-HOPdG-DNA Template, POLI:Mg2+, REV1 (PF3D7_0910500)
  POLZ = complex of MAD2L2 (PF3D7_1023400), REV3L (PF3D7_1037000)
  MonoUb:K164-PCNA:RPA:RFC:EtAD-DNA Template,Gamma-HOPdG-DNA Template = complex of Ghost homologue of EtAD-DNA Template,Gamma-HOPdG-DNA Template, MonoUb:K164-PCNA:RPA:RFC
  MonoUb:K164-PCNA:RPA:RFC = complex of RPA heterotrimer, MonoUb:K164-PCNA homotrimer, RFC Heteropentamer
  RPA heterotrimer = complex of Ghost homologue of RPA2, Ghost homologue of RPA1, RPA3 (PF3D7_1442100)
  MonoUb:K164-PCNA homotrimer = complex of MonoUb:K164-PCNA, 2 PCNA1
  MonoUb:K164-PCNA = complex of Ubiquitin, PCNA1 {ubiquitinylated lysine at 164}
  Ubiquitin = any of Homologues of RPS27A(1-76), Homologues of UBB(77-152), Homologues of UBB(153-228), Homologues of UBC(1-76), Homologues of UBC(77-152), Homologues of UBC(153-228), Homologues of UBC(229-304), Homologues of UBC(305-380), Homologues of UBC(381-456), Homologues of UBC(457-532), Homologues of UBC(533-608), Homologues of UBC(609-684)
  Homologues of RPS27A(1-76) = any of RPS27A(1-76) (PF3D7_1211800), RPS27A(1-76) homologue Q8ID50
  Homologues of UBB(77-152) = any of UBB(77-152) (PF3D7_1211800), UBB(77-152) homologue Q8ID50
  Homologues of UBB(153-228) = any of UBB(153-228) (PF3D7_1211800), UBB(153-228) homologue Q8ID50
  Homologues of UBC(1-76) = any of RPS27A(1-76) (PF3D7_1211800), RPS27A(1-76) homologue Q8ID50, UBC(1-76) (PF3D7_1313000)
  Homologues of UBC(77-152) = any of UBB(77-152) (PF3D7_1211800), UBB(77-152) homologue Q8ID50, UBC(77-152) (PF3D7_1313000)
  Homologues of UBC(153-228) = any of UBB(153-228) (PF3D7_1211800), UBB(153-228) homologue Q8ID50, UBC(153-228) (PF3D7_1313000)
  Homologues of UBC(229-304) = any of UBC(229-304) (PF3D7_1211800), UBC(229-304) homologue Q8ID50, UBC(229-304) (PF3D7_1313000)
  Homologues of UBC(305-380) = any of UBC(305-380) (PF3D7_1211800), UBC(305-380) homologue Q8ID50, UBC(305-380) (PF3D7_1313000)
  Homologues of UBC(381-456) = any of UBC(381-456) (PF3D7_1211800), UBC(381-456) homologue Q8ID50, UBC(381-456) (PF3D7_1313000)
  Homologues of UBC(457-532) = any of UBC(457-532) (PF3D7_1211800), UBC(457-532) homologue Q8ID50, UBC(457-532) (PF3D7_1313000)
  Homologues of UBC(533-608) = any of UBC(533-608) (PF3D7_1211800), UBC(533-608) homologue Q8ID50, UBC(533-608) (PF3D7_1313000)
  Homologues of UBC(609-684) = any of UBC(609-684) (PF3D7_1211800), UBC(609-684) homologue Q8ID50, UBC(609-684) (PF3D7_1313000)
  RFC Heteropentamer = complex of RFC2 (PF3D7_1241700), RFC4 (PF3D7_0218000), RFC3 (PF3D7_1111100), RFC1 (PF3D7_0219600), RFC5 (PF3D7_1463200)
  POLI:Mg2+ = complex of Ghost homologue of POLI, Mg2+
  POLI:REV1:POLZ:MonoUb:K164-PCNA:RPA:RFC:(EtAD:T)-DNA Template,(Gamma-HOPdG:C)-DNA Template = complex of POLZ, POLI:Mg2+, MonoUb:K164-PCNA:RPA:RFC:(EtAD:T)-DNA Template,(Gamma-HOPdG:C)-DNA Template, REV1 (PF3D7_0910500)
  MonoUb:K164-PCNA:RPA:RFC:(EtAD:T)-DNA Template,(Gamma-HOPdG:C)-DNA Template = complex of MonoUb:K164-PCNA:RPA:RFC, Ghost homologue of (EtAD:T)-DNA Template,(Gamma-HOPdG:C)-DNA Template
Evidence (PubMed): 15199127, 16819516, 15254543

Participating genes (13): PCNA1, PF3D7_0218000, PF3D7_0219600, PF3D7_0910500, PF3D7_1023400, PF3D7_1037000, PF3D7_1111100, PF3D7_1211800, PF3D7_1241700, PF3D7_1313000, PF3D7_1442100, PF3D7_1463200, Q8ID50